EMBL GEMs Psychrobacter arcticus 273 4, a genome-scale metabolic model of Psychrobacter arcticus 273 4: subsystems with one or two reactions
The model file names no subsystems; reactions are grouped by the subsystem or pathway that their identifiers have in BiGG, VMH, KEGG or MetaCyc, so a group may be only a fragment of its pathway.

Benzoate degradation
1. 3-oxoadipyl-CoA thiolase (3OXCOAT), EC 2.3.1.174
   CoA + 3-Oxoadipyl-CoA -> Acetyl-CoA + Succinyl-CoA  (cytosol)
   Genes: WP_011280442.1

Urea cycle and metabolism of amino groups
1. 4-Aminobutyraldehyde:NAD+ oxidoreductase (4ABUTD), EC 1.2.1.3
   4-Aminobutanal + H2O + NADP+ -> 4-Aminobutanoate + 2 H+ + NADPH  (cytosol)
   Genes: WP_011280876.1

Aminosugars metabolism
1. Phosphoacetylglucosamine mutase (ACGAMPM), EC 5.4.2.3
   N-Acetyl-D-glucosamine 6-phosphate <-> N-Acetyl-D-glucosamine 1-phosphate  (cytosol)

Vitamins and Cofactor Biosynthesis
1. Acyl Carrier Protein Synthase (ACPS), EC 3.6.1.-
   CoA + H2O -> 2 H+ + Pantetheine 4'-phosphate + Adenosine 3',5'-bisphosphate  (cytosol)
   Genes: WP_011281099.1
2. Phosphopantothenate-cysteine ligase (PPNCL), EC 6.3.2.5
   D-4'-Phosphopantothenate + CTP + L-Cysteine -> N-((R)-4-Phosphopantothenoyl)-L-cysteine + CDP + H+ + Phosphate  (cytosol)
   Genes: WP_011281092.1

Nucleotide Metabolism
1. Adenylate kinase (Inorganic triphosphate) (ADK2), EC 2.7.4.3
   AMP + Inorganic triphosphate <-> ADP + Diphosphate  (cytosol)
2. 5-Methylcytosine aminohydrolase (MCSNAH), EC 3.5.4.1
   H+ + H2O + 5-Methylcytosine <-> Ammonium + Thymine  (cytosol)
   Genes: WP_011280761.1

Coenzymes and prosthetic groups
1. 4 amino 5 hydroxymethyl 2 methylpyrimidine synthetase (AHMMPS_1)
   5-amino-1-(5-phospho-D-ribosyl)imidazole + H2O -> 4-Amino-5-hydroxymethyl-2-methylpyrimidine + Glycolaldehyde + 0.5 O2 + Phosphate  (cytosol)
   Genes: WP_083756043.1

IMP Biosynthesis
1. Phosphoribosylaminoimidazole carboxylase (AIRCr), EC 4.1.1.21
   5-amino-1-(5-phospho-D-ribosyl)imidazole + CO2 <-> 5-amino-1-(5-phospho-D-ribosyl)imidazole-4-carboxylate + H+  (cytosol)
   Genes: WP_011279583.1 and WP_011279584.1

TCA cycle
1. Pyruvate dehydrogenase (dihydrolipoamide dehydrogenase) reversible (PDHcr), EC 1.8.1.4
   NAD+ + Dihydrolipoamide -> H+ + NADH + Lipoamide  (cytosol)
   Genes: WP_011279417.1 or WP_011280048.1
2. Oxoglutarate dehydrogenase (lipoamide) (AKGDa), EC 1.2.4.2
   2-Oxoglutarate + H+ + Lipoamide <-> CO2 + S Succinyldihydrolipoamide  (cytosol)
   Genes: WP_011279415.1

Glycerolipid metabolism
1. Alcohol dehydrogenase  glycerol  NADP (ALCD19y), EC 1.1.1.72
   D-Glyceraldehyde + H+ + NADPH -> Glycerol + NADP+  (cytosol)
   Genes: WP_011279664.1
2. D-Glyceraldehyde dehydrogenase (GLYALDDr), EC 1.2.1.3
   D-Glyceraldehyde + H2O + NAD+ -> (R)-Glycerate + 2 H+ + NADH  (cytosol)
   Genes: WP_011280619.1 or WP_011280876.1

1 2 Propanediol Catabolism
1. Alcohol dehydrogenase Propanal (ALCD3ir), EC 1.1.1.202
   H+ + NADH + Propanal <-> NAD+ + 1-Propanol  (cytosol)
2. Methylmalonate-semialdehyde dehydrogenase (propanol) (MMSAD2), EC 1.2.1.87
   CoA + NAD+ + Propanal <-> H+ + NADH + Propanoyl-CoA  (cytosol)

Carbohydrates and related molecules
1. Aldehyde dehydrogenase  propanal  NAD (ALDD3)
   H2O + NAD+ + Propanal -> 2 H+ + NADH + Propionate (n-C3:0)  (cytosol)
   Genes: WP_011280619.1

Phenylalanine, tyrosine and tryptophan biosynthesis
1. Anthranilate synthase 2 (ANS2), EC 4.1.3.27
   Chorismate + Ammonium -> Anthranilate + H+ + H2O + Pyruvate  (cytosol)
   Genes: WP_011280931.1 and WP_011280932.1

Glycine, serine and threonine metabolism
1. Betaine-aldehyde dehydrogenase (BETALDHx), EC 1.2.1.8
   Betaine aldehyde + H2O + NAD+ -> Glycine betaine + 2 H+ + NADH  (cytosol)
   Genes: WP_011280010.1
2. SER AL (SER_AL), EC 4.3.1.19
   L-Serine -> H+ + Pyruvate + Ammonia  (cytosol)
   Genes: WP_011280226.1

Alternate Carbon and Nitrogen source, Amines and Polyamines Metabolism
1. Betaine-aldehyde dehydrogenase (BETALDHy), EC 1.2.1.8
   Betaine aldehyde + H2O + NADP+ -> Glycine betaine + 2 H+ + NADPH  (cytosol)
   Genes: WP_011280010.1

Other Amino Acid Metabolism
1. Choline dehydrogenase (CHOLD), EC 1.1.1.1
   Choline + NAD+ -> Betaine aldehyde + H+ + NADH  (cytosol)
   Genes: WP_011280009.1 or WP_011280317.1

Pyrimidine metabolism
1. DCTP deaminase (DCTPD2), EC 3.5.4.13
   CTP + H+ + H2O -> Ammonium + UTP  (cytosol)
   Genes: WP_011280694.1
2. Nucleoside-triphosphatase (UTP) (NTP7), EC 3.6.1.5
   H2O + UTP -> H+ + Phosphate + UDP  (cytosol)
   Genes: WP_011279768.1

Purine metabolism
1. Deoxyguanosine kinase (DGNSK), EC 2.7.1.113, 2.7.1.145, 2.7.1.74
   ATP + Deoxyguanosine -> ADP + DGMP + H+  (cytosol)

Riboflavin metabolism
1. GTP cyclohydrolase II (GTPCII)
   GTP + 3 H2O -> Formate + 2 H+ + Diphosphate + 2 5 Diamino 6 hydroxy 4 5 phosphoribosylamino pyrimidine  (cytosol)
   Genes: WP_011279406.1 or WP_011279531.1
2. Diaminohydroxyphosphoribosylaminopyrimidine deaminase (DHPPDA)
   H+ + H2O + 2 5 Diamino 6 hydroxy 4 5 phosphoribosylamino pyrimidine -> 5-Amino-6-(5'-phosphoribosylamino)uracil + Ammonium  (cytosol)
   Genes: WP_011281394.1

Valine, leucine and isoleucine degradation
1. 3-hydroxyacyl-CoA dehydratase (3-hydroxyisobutyryl-CoA) (mitochondria) (ECOAH12), EC 4.2.1.17
   H2O + 2-Methylprop-2-enoyl-CoA -> (S)-3-Hydroxyisobutyryl-CoA  (cytosol)

Methane metabolism
1. Formate dehydrogenase (FDH), EC 1.2.1.2
   Formate + NAD+ -> CO2 + NADH  (cytosol)
   Genes: WP_011280710.1 and WP_011280711.1

Energy Metabolism
1. Quinon:iron(III) oxidoreductase (FERIRDe)
   2 Fe3+ [extracellular space] + Ubiquinol [cytosol] -> 2 Fe2+ [extracellular space] + 2 H+ [extracellular space] + Ubiquinone [cytosol]
2. Ferredoxin NADPH linked hydrogenase (HYDFDN2r)
   2 H2 + NADP+ + Ferredoxin (oxidized form 4:2) <-> 3 H+ + NADPH + Ferredoxin (reduced form 4:2)  (cytosol)

Galactose metabolism
1. Beta-glucuronidase (tryptophanyl) (GLCAASE3)
   H2O + Tryptophanyl-beta-D-glucuronide -> D-Glucuronate + H+ + L-Tryptophan  (cytosol)
2. Glucuronosyltransferase (tryptophanyl) (GLCURT)
   L-Tryptophan + UDP-D-glucuronate <-> UDP + Tryptophanyl-beta-D-glucuronide  (cytosol)

Glyoxylate and dicarboxylate metabolism
1. Glycolate oxidase (GLYCTO1), EC 1.1.3.15
   Glycolate + O2 -> Glyoxylate + Hydrogen peroxide  (cytosol)
   Genes: WP_011280914.1 and WP_011280915.1 and WP_011280916.1
2. Glyoxylate oxidase (GLXO1)
   Glyoxylate + H2O + NAD+ -> 2 H+ + NADH + Oxalate  (cytosol)
   Genes: WP_011280619.1 or WP_011280876.1

Glyoxylate Metabolism
1. Glycerate kinase (GLYCK), EC 2.7.1.31
   ATP + (R)-Glycerate -> 3-Phospho-D-glycerate + ADP + H+  (cytosol)
   Genes: WP_011280612.1

Nitrogen metabolism
1. GLYCL 2 (GLYCL_2), EC 2.1.2.10
   CO2 + 5,10-Methylenetetrahydrofolate + NADH + Ammonium -> Glycine + NAD+ + 5,6,7,8-Tetrahydrofolate  (cytosol)
   Genes: WP_011280079.1
2. NADH:flavorubredoxin oxidoreductase (NHFRBO), EC 1.7.1.14
   H+ + NADH + 2 Nitric oxide -> H2O + Nitrous oxide + NAD+  (cytosol)
   Genes: WP_011279615.1 and WP_011280463.1

Butanoate metabolism
1. HCO3 equilibration reaction (HCO3E), EC 4.2.1.1
   CO2 + H2O <-> H+ + Bicarbonate  (cytosol)
   Genes: WP_011279528.1 (can also be spontaneous)

Terpenoid backbone biosynthesis
1. Hydroxymethylglutaryl-CoA lyase (HMGL), EC 4.1.3.4
   Hydroxymethylglutaryl CoA -> Acetoacetate + Acetyl-CoA  (cytosol)
   Genes: WP_011279620.1

Fructose and mannose metabolism
1. Mannose 1 phosphate guanylyltransferase (MAN1PT), EC 2.7.7.13
   GTP + H+ + D-Mannose 1-phosphate -> GDP-D-mannose + Diphosphate  (cytosol)
   Genes: WP_011280782.1

Polyprenyl Metabolism
1. 2C-methyl-D-erythritol 2,4 cyclodiphosphate dehydratase (MECDPDH)
   2-C-methyl-D-erythritol 2,4-cyclodiphosphate + H+ -> 1-hydroxy-2-methyl-2-(E)-butenyl 4-diphosphate + H2O  (cytosol)
   Genes: WP_011279968.1

Propanoate metabolism
1. (S)-Methylmalonate semialdehyde:NAD+ oxidoreductase (CoA-propanoylating) (MMTSAO), EC 1.2.1.27
   CoA + NAD+ + (S)-Methylmalonate semialdehyde -> CO2 + NADH + Propanoyl-CoA  (cytosol)
   Genes: WP_011280177.1

Other
1. Ammomnium proton dissociation (NH3c)
   H+ + Ammonia <-> Ammonium  (cytosol)
   Genes: none (spontaneous)

Biomass and maintenance functions
1. Nucleoside-triphosphatase (ATP) (NTP1), EC 3.6.4.9
   ATP + H2O -> ADP + H+ + Phosphate  (cytosol)
   Genes: WP_011280818.1 or WP_011281385.1 or WP_041757759.1
2. ATP maintenance requirement (ATPM), EC 3.6.1.15, 3.6.1.3, 3.6.1.5
   ATP + H2O -> ADP + H+ + Phosphate  (cytosol)
   Genes: none (spontaneous)

Nitrite metabolism
1. NTRARz
   Nitrate + Reduced thioredoxin -> H2O + Nitrite + Oxidized thioredoxin  (cytosol)
   Genes: WP_011281056.1

Central Metabolism
1. 3-oxoacid CoA-transferase (Succinyl-CoA: acetoacetate) (OCOAT1), EC 2.8.3.5
   Acetoacetate + Succinyl-CoA -> Acetoacetyl-CoA + Succinate  (cytosol)
   Genes: WP_011280697.1 or (WP_011280697.1 and WP_011280698.1)

Gluconeogenesis
1. Pyruvate dehydrogenase (lipoamide) (PDHa), EC 1.2.4.1
   H+ + Pyruvate + Lipoamide -> CO2 + S-Acetyldihydrolipoamide  (cytosol)
   Genes: WP_011280600.1
2. Pyruvate dehydrogenase (dihydrolipoamide) reversible (PDHbr), EC 2.3.1.12
   CoA + S-Acetyldihydrolipoamide <-> Acetyl-CoA + Dihydrolipoamide  (cytosol)
   Genes: WP_011280599.1

Respiration
1. Polyphosphate kinase (PPK2r)
   ATP + Diphosphate -> ADP + Inorganic triphosphate  (cytosol)
   Genes: WP_049750951.1 or WP_083756052.1
2. Polyphosphate kinase (PPKr)
   ATP + Phosphate -> ADP + Diphosphate  (cytosol)
   Genes: WP_083756052.1

Vitamin B6 metabolism
1. Pyridoxine oxidase (PYDXNO), EC 1.4.3.5
   O2 + Pyridoxine -> Hydrogen peroxide + Pyridoxal  (cytosol)
   Genes: WP_011280627.1

Pyridoxine Metabolism
1. Pyridoxal oxidase (PYDXO), EC 1.4.3.5
   2 Hydrogen peroxide + Pyridoxamine -> 2 H2O + Ammonium + 0.5 O2 + Pyridoxal  (cytosol)
   Genes: WP_011280627.1

Pentose and glucuronate interconversions
1. Ribitol transport in via proton symporter (Rbtt2)
   H+ [extracellular space] + Ribitol [extracellular space] -> H+ [cytosol] + Ribitol [cytosol]
2. Ribitol dehydrogenase (RBTDG), EC 1.1.1.56
   NAD+ + Ribitol <-> H+ + NADH + D-Ribulose  (cytosol)

Glycogen and sucrose metabolism
1. Sucrose phosphate synthase (SPS), EC 2.4.1.14
   D-Fructose 6-phosphate + UDPglucose -> H+ + Sucrose 6-phosphate + UDP  (cytosol)
   Genes: WP_011279953.1

Alanine, aspartate and glutamate metabolism
1. Serine-pyruvate aminotransferase (SPTc), EC 2.6.1.51
   Pyruvate + L-Serine <-> L-Alanine + Hydroxypyruvate  (cytosol)
   Genes: WP_011279489.1 or WP_011280657.1

Oxidoreduction of electron transfer metabolites
1. Succinyl-coA reductase (NADPH) (SSCOARy), EC 1.2.1.76
   H+ + NADPH + Succinyl-CoA <-> CoA + NADP+ + Succinic semialdehyde  (cytosol)
   Genes: WP_011280088.1

SUCC transport
1. Succinate transport via ABC system (SUCCabc)
   ATP [cytosol] + H2O [cytosol] + Succinate [extracellular space] -> ADP [cytosol] + H+ [cytosol] + Phosphate [cytosol] + Succinate [cytosol]
   Genes: WP_011280133.1

FUM transport
1. Succinate:fumarate antiporter (SUCFUMt)
   Succinate [cytosol] + Fumarate [extracellular space] <-> Fumarate [cytosol] + Succinate [extracellular space]

Cofactor and Prosthetic Group Metabolism
1. Hydrogen peroxide reductase (thioredoxin) (THIORDXi), EC 1.11.1.16
   Hydrogen peroxide + Reduced thioredoxin -> 2 H2O + Oxidized thioredoxin  (cytosol)
   Genes: WP_011280049.1 and WP_011281244.1

Tryptophan metabolism
1. Tryptophan transaminase (TRPTA), EC 2.6.1.27
   2-Oxoglutarate + L-Tryptophan <-> L-Glutamate + Indolepyruvate  (cytosol)
   Genes: WP_011280358.1 or WP_011280672.1